# Pyrimidine metabolism - Photorhabdus asymbiotica
KEGG pathway pay00240
Organism: Photorhabdus asymbiotica (Prokaryotes > Bacteria > Enterobacteria > Photorhabdus)
Projected from a reference pathway through KEGG orthologs, so not all of it need apply to this organism.
Class: Metabolism > Nucleotide metabolism

De novo pyrimidine biosynthesis, glutamine (+ PRPP) => UMP (module M00051, complete in this genome)
Step 1: L-Glutamine => Carbamoyl phosphate. 2 ATP + L-Glutamine + HCO3- + H2O <=> 2 ADP + Orthophosphate + L-Glutamate + Carbamoyl phosphate (R00575, EC 6.3.5.5). Catalysed by carbamoyl-phosphate synthase large subunit: carB (PAU_00562); carbamoyl-phosphate synthase small subunit: carA (PAU_00561).
Step 2: Carbamoyl phosphate => N-Carbamoyl-L-aspartate. Carbamoyl phosphate + L-Aspartate <=> Orthophosphate + N-Carbamoyl-L-aspartate (R01397, EC 2.1.3.2). Catalysed by aspartate carbamoyltransferase catalytic subunit: pyrB (PAU_03999); aspartate carbamoyltransferase regulatory subunit: pyrI (PAU_04000).
Step 3: N-Carbamoyl-L-aspartate <=> (S)-Dihydroorotate. (S)-Dihydroorotate + H2O <=> N-Carbamoyl-L-aspartate (R01993, EC 3.5.2.3). Catalysed by dihydroorotase: pyrC (PAU_02698).
Step 4: (S)-Dihydroorotate <=> Orotate. (S)-Dihydroorotate + Quinone <=> Orotate + Hydroquinone (R01868, EC 1.3.5.2). Catalysed by dihydroorotate dehydrogenase: pyrD (PAU_02759).
Step 5: Orotate + 5-Phospho-alpha-D-ribose 1-diphosphate <=> Orotidine 5'-phosphate. Orotidine 5'-phosphate + Diphosphate <=> Orotate + 5-Phospho-alpha-D-ribose 1-diphosphate (R01870, EC 2.4.2.10). Catalysed by orotate phosphoribosyltransferase: pyrE (PAU_04377).
Step 6: Orotidine 5'-phosphate => UMP. Orotidine 5'-phosphate <=> UMP + CO2 (R00965, EC 4.1.1.23). Catalysed by orotidine-5'-phosphate decarboxylase: pyrF (PAU_02082).

Pyrimidine deoxyribonucleotide biosynthesis, UDP => dTTP (module M00938, complete in this genome)
Step 1: UDP => dUDP. dUDP + Thioredoxin disulfide + H2O <=> Thioredoxin + UDP (R02018, EC 1.17.4.1). Catalysed by ribonucleoside-diphosphate reductase alpha chain: nrdE (PAU_03174), nrdA (PAU_01556); ribonucleoside-diphosphate reductase beta chain: nrdF (PAU_03175), nrdB (PAU_01555).
Step 2: dUDP <=> dUTP. ATP + dUDP <=> ADP + dUTP (R02331, EC 2.7.4.6). Catalysed by nucleoside-diphosphate kinase: ndk (PAU_01382).
Step 3: dUTP => dUMP. dUTP + H2O <=> dUMP + Diphosphate (R02100, EC 3.6.1.23). Catalysed by dUTP diphosphatase: dut (PAU_04375).
Step 4: dUMP => dTMP. dUMP + 5,10-Methylenetetrahydrofolate <=> Dihydrofolate + dTMP (R02101, EC 2.1.1.45). Catalysed by thymidylate synthase: thyA (PAU_00582).
Step 5: dTMP => dTDP. ATP + dTMP <=> ADP + dTDP (R02094, EC 2.7.4.9). Catalysed by dTMP kinase: tmk (PAU_01709), tmk (PAU_00851).
Step 6: dTDP <=> dTTP. ATP + dTDP <=> ADP + dTTP (R02093, EC 2.7.4.6). Catalysed by nucleoside-diphosphate kinase: ndk.

Pyrimidine ribonucleotide biosynthesis, UMP => UDP/UTP,CDP/CTP (module M00052, complete in this genome)
Step 1: UMP <=> UDP. ATP + UMP <=> ADP + UDP (R00158, EC 2.7.4.22). Catalysed by uridylate kinase: pyrH (PAU_00646).
Step 2: UDP <=> UTP. ATP + UDP <=> ADP + UTP (R00156, EC 2.7.4.6). Catalysed by nucleoside-diphosphate kinase: ndk.
Step 3: UTP => CTP. ATP + UTP + Ammonia <=> ADP + Orthophosphate + CTP (R00571, EC 6.3.4.2). Catalysed by CTP synthase: pyrG (PAU_00840). Alternatively: ATP + UTP + L-Glutamine + H2O <=> ADP + Orthophosphate + CTP + L-Glutamate (R00573, EC 6.3.4.2). Catalysed by CTP synthase: pyrG.
Step 4: CTP <=> CDP. ATP + CDP <=> ADP + CTP (R00570, EC 2.7.4.6). Catalysed by nucleoside-diphosphate kinase: ndk.

Deoxyribonucleotide biosynthesis, ADP/GDP/CDP/UDP => dATP/dGTP/dCTP/dUTP (module M00053, complete in this genome)
Step 1: ADP => dADP. dADP + Thioredoxin disulfide + H2O <=> Thioredoxin + ADP (R02017, EC 1.17.4.1). Catalysed by ribonucleoside-diphosphate reductase alpha chain: nrdE, nrdA; ribonucleoside-diphosphate reductase beta chain: nrdF, nrdB.
Step 2: dADP => dATP. ATP + dADP <=> ADP + dATP (R01137, EC 2.7.4.6). Catalysed by nucleoside-diphosphate kinase: ndk.
Step 3: New starting compound: GDP => dGDP. dGDP + Thioredoxin disulfide + H2O <=> GDP + Thioredoxin (R02019, EC 1.17.4.1). Catalysed by ribonucleoside-diphosphate reductase alpha chain: nrdE, nrdA; ribonucleoside-diphosphate reductase beta chain: nrdF, nrdB.
Step 4: dGDP => dGTP. ATP + dGDP <=> ADP + dGTP (R01857, EC 2.7.4.6). Catalysed by nucleoside-diphosphate kinase: ndk.
Step 5: New starting compound: CDP => dCDP. dCDP + Thioredoxin disulfide + H2O <=> Thioredoxin + CDP (R02024, EC 1.17.4.1). Catalysed by ribonucleoside-diphosphate reductase alpha chain: nrdE, nrdA; ribonucleoside-diphosphate reductase beta chain: nrdF, nrdB.
Step 6: dCDP <=> dCTP. ATP + dCDP <=> ADP + dCTP (R02326, EC 2.7.4.6). Catalysed by nucleoside-diphosphate kinase: ndk.
Step 7: New starting compound: UDP => dUDP. Reaction R02018 (nrdE, nrdA, nrdF, nrdB), as in step 1 of module M00938.
Step 8: dUDP <=> dUTP. Reaction R02331 (ndk), as in step 2 of module M00938.

Further reactions
* Uracil => (Z)-3-Ureidoacrylate peracid. Uracil + Reduced FMN + Oxygen <=> (Z)-3-Ureidoacrylate peracid + FMN (R09936, EC 1.14.99.46). Catalysed by pyrimidine oxygenase: PAU_00991.
* 3-Oxopropanoate => 3-Hydroxypropanoate. 3-Hydroxypropanoate + NADP+ <=> 3-Oxopropanoate + NADPH + H+ (R09289, EC 1.1.1.-). Catalysed by 3-hydroxy acid dehydrogenase / malonic semialdehyde reductase: ydfG (PAU_02186).
* Uracil => UMP. UMP + Diphosphate <=> Uracil + 5-Phospho-alpha-D-ribose 1-diphosphate (R00966, EC 2.4.2.9). Catalysed by uracil phosphoribosyltransferase: upp (PAU_01781), PAU_02369.
* UMP => Uridine. UMP + H2O <=> Uridine + Orthophosphate (R00963, EC 3.1.3.5). Catalysed by 5'-nucleotidase: PAU_03505; 5'/3'-nucleotidase: surE (PAU_00689), PAU_02395; 5'-nucleotidase / UDP-sugar diphosphatase: ushA (PAU_00979).
* Uridine => UMP. ATP + Uridine <=> ADP + UMP (R00964, EC 2.7.1.48). Catalysed by uridine kinase: udk (PAU_02890).
* Uracil <=> Pseudouridine 5'-phosphate. Uracil + D-Ribose 5-phosphate <=> Pseudouridine 5'-phosphate + H2O (R01055, EC 4.2.1.70). Catalysed by pseudouridylate synthase: PAU_03909, PAU_02361.
* UMP => Uracil. UMP + H2O <=> Uracil + D-Ribose 5-phosphate (R12955, EC 3.2.2.10). Catalysed by pyrimidine/purine-5'-nucleotide nucleosidase: PAU_00611.
* Uridine => UMP. UTP + Uridine <=> UDP + UMP (R00967). Catalysed by uridine kinase: udk.
* Uridine => UMP. GTP + Uridine <=> GDP + UMP (R00968, EC 2.7.1.48). Catalysed by uridine kinase: udk.
* Uridine => UMP. ITP + Uridine <=> IDP + UMP (R00970). Catalysed by uridine kinase: udk.
* Uridine => Uracil. Uridine + H2O <=> Uracil + D-Ribose (R01080, EC 3.2.2.3). Catalysed by inosine/uridine nucleosidase: iunH (PAU_00466).
* Uridine <=> Uracil. Uridine + Orthophosphate <=> Uracil + alpha-D-Ribose 1-phosphate (R01876, EC 2.4.2.3). Catalysed by uridine phosphorylase: udp (PAU_03888).
* Uridine => UMP. dGTP + Uridine <=> dGDP + UMP (R01880). Catalysed by uridine kinase: udk.
* Uridine => UMP. dTTP + Uridine <=> dTDP + UMP (R02097). Catalysed by uridine kinase: udk.
* Uridine => UMP. dCTP + Uridine <=> dCDP + UMP (R02327). Catalysed by uridine kinase: udk.
* Uridine => UMP. dUTP + Uridine <=> dUDP + UMP (R02332). Catalysed by uridine kinase: udk.
* dUMP => dUDP. ATP + dUMP <=> ADP + dUDP (R02098, EC 2.7.4.9). Catalysed by dTMP kinase: tmk.
* dUMP => Deoxyuridine. dUMP + H2O <=> Deoxyuridine + Orthophosphate (R02102, EC 3.1.3.5, 3.1.3.89). Catalysed by 5'-nucleotidase: PAU_03505; 5'/3'-nucleotidase: surE, PAU_02395; 5'-deoxynucleotidase: yfbR (PAU_01516); 5'-nucleotidase / UDP-sugar diphosphatase: ushA.
* Deoxyuridine => dUMP. ATP + Deoxyuridine <=> ADP + dUMP (R02099, EC 2.7.1.21). Catalysed by thymidine kinase: tdk (PAU_02029).
* Deoxyuridine <=> Uracil. Deoxyuridine + Orthophosphate <=> Uracil + 2-Deoxy-D-ribose 1-phosphate (R02484, EC 2.4.2.3, 2.4.2.4). Catalysed by uridine phosphorylase: udp; thymidine phosphorylase: deoA (PAU_00514).
* dTMP => Thymidine. dTMP + H2O <=> Thymidine + Orthophosphate (R01569, EC 3.1.3.5, 3.1.3.89). Catalysed by 5'-nucleotidase: PAU_03505; 5'/3'-nucleotidase: surE, PAU_02395; 5'-deoxynucleotidase: yfbR; 5'-nucleotidase / UDP-sugar diphosphatase: ushA.
* Thymidine => dTMP. ATP + Thymidine <=> ADP + dTMP (R01567, EC 2.7.1.21). Catalysed by thymidine kinase: tdk.
* dTMP => Thymine. dTMP + H2O <=> Thymine + 2-Deoxy-D-ribose 1-phosphate (R12956, EC 3.2.2.10). Catalysed by pyrimidine/purine-5'-nucleotide nucleosidase: PAU_00611.
* Thymidine <=> Thymine + 2-Deoxy-D-ribose 1-phosphate. Thymidine + Orthophosphate <=> Thymine + 2-Deoxy-D-ribose 1-phosphate (R01570, EC 2.4.2.4). Catalysed by thymidine phosphorylase: deoA.
* dTTP => dTMP. dTTP + H2O <=> dTMP + Diphosphate (R11323, EC 3.6.1.9, 3.6.1.-). Catalysed by nucleoside triphosphate diphosphatase: mazG (PAU_00832); nucleoside triphosphate pyrophosphatase: yhdE (PAU_03700).
* UTP => UMP. UTP + H2O <=> UMP + Diphosphate (R00662, EC 3.6.1.9, 3.6.1.-). Catalysed by nucleoside triphosphate diphosphatase: mazG; nucleoside triphosphate pyrophosphatase: yhdE.
* UTP => dUTP. UTP + Formate <=> dUTP + CO2 + H2O (R11635, EC 1.1.98.6). Catalysed by ribonucleoside-triphosphate reductase (formate): nrdD (PAU_04002).
* CTP => CMP. CTP + H2O <=> CMP + Diphosphate (R00515, EC 3.6.1.9, 3.6.1.-). Catalysed by nucleoside triphosphate diphosphatase: mazG; nucleoside triphosphate pyrophosphatase: yhdE.
* CMP => Cytosine. CMP + H2O <=> Cytosine + D-Ribose 5-phosphate (R00510, EC 3.2.2.10). Catalysed by pyrimidine/purine-5'-nucleotide nucleosidase: PAU_00611.
* Cytidine => CMP. ATP + Cytidine <=> ADP + CMP (R00513, EC 2.7.1.48). Catalysed by uridine kinase: udk.
* CMP => Cytidine. CMP + H2O <=> Cytidine + Orthophosphate (R00511, EC 3.1.3.5). Catalysed by 5'-nucleotidase: PAU_03505; 5'/3'-nucleotidase: surE, PAU_02395; 5'-nucleotidase / UDP-sugar diphosphatase: ushA.
* Cytidine => CMP. UTP + Cytidine <=> UDP + CMP (R00516). Catalysed by uridine kinase: udk.
* CMP <=> CDP. ATP + CMP <=> ADP + CDP (R00512, EC 2.7.4.25). Catalysed by CMP/dCMP kinase: cmk (PAU_02829).
* dCMP => Deoxycytidine. dCMP + H2O <=> Deoxycytidine + Orthophosphate (R01664, EC 3.1.3.5, 3.1.3.89). Catalysed by 5'-nucleotidase: PAU_03505; 5'/3'-nucleotidase: surE, PAU_02395; 5'-deoxynucleotidase: yfbR; 5'-nucleotidase / UDP-sugar diphosphatase: ushA.
* dCMP <=> dCDP. ATP + dCMP <=> ADP + dCDP (R01665, EC 2.7.4.25). Catalysed by CMP/dCMP kinase: cmk.
* 2'-Deoxy-5-hydroxymethylcytidine-5'-diphosphate => 2'-Deoxy-5-hydroxymethylcytidine-5'-triphosphate. 2'-Deoxy-5-hydroxymethylcytidine-5'-diphosphate + ATP <=> 2'-Deoxy-5-hydroxymethylcytidine-5'-triphosphate + ADP (R00139, EC 2.7.4.6). Catalysed by nucleoside-diphosphate kinase: ndk.
* Deoxycytidine => Deoxyuridine. Deoxycytidine + H2O <=> Deoxyuridine + Ammonia (R02485, EC 3.5.4.5). Catalysed by cytidine deaminase: cdd (PAU_02895).
* dCTP => dUTP. dCTP + H2O <=> dUTP + Ammonia (R02325, EC 3.5.4.13). Catalysed by dCTP deaminase: dcd (PAU_02889).
* Cytidine => CMP. GTP + Cytidine <=> GDP + CMP (R00517, EC 2.7.1.48). Catalysed by uridine kinase: udk.
* Cytidine => CMP. dATP + Cytidine <=> dADP + CMP (R01548). Catalysed by uridine kinase: udk.
* Cytidine => Uridine. Cytidine + H2O <=> Uridine + Ammonia (R01878, EC 3.5.4.5). Catalysed by cytidine deaminase: cdd.
* Cytidine => CMP. dGTP + Cytidine <=> dGDP + CMP (R02091). Catalysed by uridine kinase: udk.
* Cytidine => CMP. dCTP + Cytidine <=> dCDP + CMP (R02371). Catalysed by uridine kinase: udk.
* Cytidine => CMP. dUTP + Cytidine <=> dUDP + CMP (R02372). Catalysed by uridine kinase: udk.
* CTP => dCTP. CTP + Formate <=> dCTP + CO2 + H2O (R11636, EC 1.1.98.6). Catalysed by ribonucleoside-triphosphate reductase (formate): nrdD.
* Pseudouridine => Pseudouridine 5'-phosphate. ATP + Pseudouridine <=> ADP + Pseudouridine 5'-phosphate (R03315, EC 2.7.1.83). Catalysed by pseudouridine kinase: yeiC (PAU_03910).
* 2',3'-Cyclic UMP => 3'-UMP. 2',3'-Cyclic UMP + H2O <=> 3'-UMP (R03538, EC 3.1.4.16). Catalysed by 2',3'-cyclic-nucleotide 2'-phosphodiesterase / 3'-nucleotidase: cpdB (PAU_03507).
* 3'-UMP => Uridine. 3'-UMP + H2O <=> Uridine + Orthophosphate (R01877, EC 3.1.3.6). Catalysed by 2',3'-cyclic-nucleotide 2'-phosphodiesterase / 3'-nucleotidase: cpdB; 5'/3'-nucleotidase: surE, PAU_02395.
* 2',3'-Cyclic CMP => 3'-CMP. 2',3'-Cyclic CMP + H2O <=> 3'-CMP (R03929, EC 3.1.4.16). Catalysed by 2',3'-cyclic-nucleotide 2'-phosphodiesterase / 3'-nucleotidase: cpdB.
* 3'-CMP => Cytidine. 3'-CMP + H2O <=> Cytidine + Orthophosphate (R02370, EC 3.1.3.6). Catalysed by 2',3'-cyclic-nucleotide 2'-phosphodiesterase / 3'-nucleotidase: cpdB; 5'/3'-nucleotidase: surE, PAU_02395.

Modules complete in this genome
* De novo pyrimidine biosynthesis, glutamine (+ PRPP) => UMP (M00051)
* Pyrimidine ribonucleotide biosynthesis, UMP => UDP/UTP,CDP/CTP (M00052)
* Deoxyribonucleotide biosynthesis, ADP/GDP/CDP/UDP => dATP/dGTP/dCTP/dUTP (M00053)
* Pyrimidine deoxyribonucleotide biosynthesis, UDP => dTTP (M00938)
